Path2Models BMID000000141856: Glycosphingolipid biosynthesis - ganglio series
Organism: Brachypodium distachyon
4 reactions and 7 genes.
The model assigns no subsystems; reactions are grouped by the KEGG pathway of their KEGG reaction, so a group may be only a fragment of its pathway. Arrows are two-way because the pipeline did not curate directions.

1. D-Galactosyl-N-acetyl-D-galactosaminyl-(N-acetylneuraminyl)-D- galactosyl-D-glucosylceramide galactohydrolase, EC 3.2.1.23
   beta-D-galactosyl-(1->3)-beta-D-N-acetyl-galactosaminyl-(1->4)-[alpha-N-acetylneuraminyl-(2->3)]-beta-D-galactosyl-(1->4)-beta-D-glucosyl-(1<->1')-ceramide + H2O ⇌ D-galactopyranose + beta-D-GalNAc-(1->4)-[alpha-Neu5Ac-(2->3)]-beta-D-Gal-(1->4)-beta-D-Glc-(1<->1')-Cer  (intracellular)
   Genes: LOC100828384
   KEGG R04633, R06010

2. N-Acetyl-D-galactosaminyl-(N-acetylneuraminyl)-D-galactosyl-D- glucosylceramide N-acetylhexosaminohydrolase, EC 3.2.1.52
   H2O + beta-D-GalNAc-(1->4)-[alpha-Neu5Ac-(2->3)]-beta-D-Gal-(1->4)-beta-D-Glc-(1<->1')-Cer ⇌ N-acetyl-D-galactosamine + alpha-N-acetylneuraminyl-(2->3)-alpha-D-galactosyl-(1->4)-beta-D-glucosyl-(1<->1)-ceramide  (intracellular)
   Genes: LOC100823062 or LOC100827516 or LOC100835003 or LOC100838983 or LOC100839540 or LOC100846863
   KEGG R04586, R06004

3. (N-Acetylneuraminyl)-galactosylglucosylceramide N-acetylgalactosaminyltransferase, EC 2.4.1.165, 2.4.1.92
   H(+) + UDP + beta-D-GalNAc-(1->4)-[alpha-Neu5Ac-(2->3)]-beta-D-Gal-(1->4)-beta-D-Glc-(1<->1')-Cer ⇌ UDP-N-acetyl-alpha-D-galactosamine + alpha-N-acetylneuraminyl-(2->3)-alpha-D-galactosyl-(1->4)-beta-D-glucosyl-(1<->1)-ceramide  (intracellular)
   Genes: LOC100823062 or LOC100827516 or LOC100835003 or LOC100838983 or LOC100839540 or LOC100846863
   KEGG R04584, R04615

4. UDPgalactose:N-acetyl-D-galactosaminyl-(N-acetylneuraminyl)-D-galactosyl-D-glucosyl-N-acylsphingosine beta-1,3-D-galactosyltransferase, EC 2.4.1.62
   H(+) + beta-D-galactosyl-(1->3)-beta-D-N-acetyl-galactosaminyl-(1->4)-[alpha-N-acetylneuraminyl-(2->3)]-beta-D-galactosyl-(1->4)-beta-D-glucosyl-(1<->1')-ceramide + UDP ⇌ UDP-alpha-D-galactose + beta-D-GalNAc-(1->4)-[alpha-Neu5Ac-(2->3)]-beta-D-Gal-(1->4)-beta-D-Glc-(1<->1')-Cer  (intracellular)
   Genes: LOC100828384
   KEGG R04631, R05941